928996 targets
Arabidopsis lyrata, PlantRegMap

Method: promoter motif matches that lie in conserved elements or pass the FunTFBS conservation filter

Targets with a functional binding site (FunTFBS) (20):
494049, 941568, 329573, 945757, 489792, 926301, 950731, 472361, 918094, 946435, 478708, 490073, 484195, 917381, 489672, 489522, 932769, 483858, 483251, 940612

Targets with a motif in a conserved element (99):
311885, 313001, 320107, 321962, 325494, 326514, 328874, 340056, 342703, 346451, 346452, 346453, 346455, 356646, 358769, 358770, 472441, 472499, 472923, 473311, 474091, 474640, 475724, 476408, 477332,
477709, 477945, 480001, 480112, 480993, 481062, 481375, 481490, 481695, 481708, 483511, 484749, 485532, 485596, 485863, 487769, 488994, 489252, 489859, 490321, 490868, 491198, 491755, 491776, 491912,
492980, 493662, 493744, 493812, 494053, 892891, 893513, 895113, 899328, 907461, 908529, 912913, 914011, 914546, 916607, 919613, 920694, 922817, 923008, 926900, 926901, 927573, 928368, 930119, 930645,
931555, 932542, 933609, 933942, 934744, 935227, 935434, 935619, 935623, 935650, 935652, 937141, 938735, 940278, 940741, 942050, 942359, 945001, 945018, 945110, 945476, 946393, 947157, 952009
